A KEGG organism pathway
Organism: Haloplanus rallus (Prokaryotes > Archaea > Methanobacteriota > Haloplanus)
Derived from the reference map by orthology, which does not show that the pathway is active here.

## Genes
- EI982_08860: AAA family ATPase [K03420]
- EI982_10780: AAA family ATPase [K03420]
- psmA (EI982_04140): archaeal proteasome endopeptidase complex subunit alpha [K03432; EC 3.4.25.1]
- psmB (EI982_01540): archaeal proteasome endopeptidase complex subunit beta [K03433; EC 3.4.25.1]
- EI982_13920: 20S proteasome subunit A/B [K03433; EC 3.4.25.1]

The pathway described above: Proteasome - Haloplanus rallus
KEGG pathway hra03050
Class: Genetic Information Processing > Folding, sorting and degradation
